# Secondary metabolism > phenolics > lignan biosynthesis > pinoresinol/lariciresinol reductase (PLR)

Organism: Arabidopsis thaliana
Source: MapMan bin assignment (MapMan store resource 532)

Genes assigned to this bin (2):
- PRR1 (pinoresinol reductase 1)
- PRR2 (pinoresinol reductase 2)

Identifier: 9.2.3.1
Parent bin: Secondary metabolism > phenolics > lignan biosynthesis
